AMP biosynthesis via de novo pathway in Mycolicibacterium holsaticum

Class: Purine metabolism. Proteins placed by automatic annotation (unreviewed entries).

Sub-pathway: AMP from IMP
Step 1 of 2: adenylosuccinate synthase (EC 6.3.4.4). Genes: purA (BHQ17_12140, A0A1E3RWG0)
  IMP + L-aspartate + GTP = N(6)-(1,2-dicarboxyethyl)-AMP + GDP + phosphate + 2 H(+) [RHEA:15753]
Step 2 of 2: adenylosuccinate lyase (EC 4.3.2.2). Genes: BHQ17_11315 (A0A1E3RVF9)
  N(6)-(1,2-dicarboxyethyl)-AMP = fumarate + AMP [RHEA:16853]
  (2S)-2-[5-amino-1-(5-phospho-beta-D-ribosyl)imidazole-4-carboxamido]succinate = 5-amino-1-(5-phospho-beta-D-ribosyl)imidazole-4-carboxamide + fumarate [RHEA:23920]
